A KEGG organism pathway
Organism: Gilliamella apis (Prokaryotes > Bacteria > other Gammaproteobacteria > Gilliamella)
Genes are placed on KEGG's reference pathway by orthology. The organism may not use every step.

Reactions:
L-Tyrosine => L-Tyrosyl-tRNA(Tyr). ATP + L-Tyrosine + tRNA(Tyr) <=> AMP + Diphosphate + L-Tyrosyl-tRNA(Tyr) (R02918, EC 6.1.1.1). Catalysed by tyrosyl-tRNA synthetase: tyrS (RAM11_00145).
L-Alanine => L-Alanyl-tRNA. ATP + L-Alanine + tRNA(Ala) <=> AMP + Diphosphate + L-Alanyl-tRNA (R03038, EC 6.1.1.7). Catalysed by alanyl-tRNA synthetase: alaS (RAM11_10700).
L-Arginine => L-Arginyl-tRNA(Arg). ATP + L-Arginine + tRNA(Arg) <=> AMP + Diphosphate + L-Arginyl-tRNA(Arg) (R03646, EC 6.1.1.19). Catalysed by arginyl-tRNA synthetase: argS (RAM11_08690).
L-Asparagine => L-Asparaginyl-tRNA(Asn). ATP + L-Asparagine + tRNA(Asn) <=> AMP + Diphosphate + L-Asparaginyl-tRNA(Asn) (R03648, EC 6.1.1.22). Catalysed by asparaginyl-tRNA synthetase: asnS (RAM11_04095).
L-Cysteine => L-Cysteinyl-tRNA(Cys). ATP + L-Cysteine + tRNA(Cys) <=> AMP + Diphosphate + L-Cysteinyl-tRNA(Cys) (R03650, EC 6.1.1.16). Catalysed by cysteinyl-tRNA synthetase: cysS (RAM11_10325).
L-Glutamine => Glutaminyl-tRNA. ATP + L-Glutamine + tRNA(Gln) <=> AMP + Diphosphate + Glutaminyl-tRNA (R03652, EC 6.1.1.18). Catalysed by glutaminyl-tRNA synthetase: glnS (RAM11_11860).
Glycine => Glycyl-tRNA(Gly). ATP + Glycine + tRNA(Gly) <=> AMP + Diphosphate + Glycyl-tRNA(Gly) (R03654, EC 6.1.1.14). Catalysed by glycyl-tRNA synthetase alpha chain: glyQ (RAM11_02960); glycyl-tRNA synthetase beta chain: glyS (RAM11_02955).
L-Histidine => L-Histidyl-tRNA(His). ATP + L-Histidine + tRNA(His) <=> AMP + Diphosphate + L-Histidyl-tRNA(His) (R03655, EC 6.1.1.21). Catalysed by histidyl-tRNA synthetase: hisS (RAM11_00125).
L-Isoleucine => L-Isoleucyl-tRNA(Ile). ATP + L-Isoleucine + tRNA(Ile) <=> AMP + Diphosphate + L-Isoleucyl-tRNA(Ile) (R03656, EC 6.1.1.5). Catalysed by isoleucyl-tRNA synthetase: ileS (RAM11_00975).
L-Leucine => L-Leucyl-tRNA. ATP + L-Leucine + tRNA(Leu) <=> AMP + Diphosphate + L-Leucyl-tRNA (R03657, EC 6.1.1.4). Catalysed by leucyl-tRNA synthetase: leuS (RAM11_05440).
L-Lysine => L-Lysyl-tRNA. ATP + L-Lysine + tRNA(Lys) <=> AMP + Diphosphate + L-Lysyl-tRNA (R03658, EC 6.1.1.6). Catalysed by lysyl-tRNA synthetase, class II: lysS (RAM11_00805).
L-Methionine => L-Methionyl-tRNA. ATP + L-Methionine + tRNA(Met) <=> AMP + Diphosphate + L-Methionyl-tRNA (R03659, EC 6.1.1.10). Catalysed by methionyl-tRNA synthetase: metG (RAM11_10510).
L-Methionyl-tRNA + 10-Formyltetrahydrofolate <=> Tetrahydrofolate + N-Formylmethionyl-tRNA (R03940, EC 2.1.2.9). Catalysed by methionyl-tRNA formyltransferase: fmt (RAM11_00300).
L-Phenylalanine => L-Phenylalanyl-tRNA(Phe). ATP + L-Phenylalanine + tRNA(Phe) <=> AMP + Diphosphate + L-Phenylalanyl-tRNA(Phe) (R03660, EC 6.1.1.20). Catalysed by phenylalanyl-tRNA synthetase alpha chain: pheS (RAM11_07070); phenylalanyl-tRNA synthetase beta chain: pheT (RAM11_07075).
L-Proline => L-Prolyl-tRNA(Pro). ATP + L-Proline + tRNA(Pro) <=> AMP + Diphosphate + L-Prolyl-tRNA(Pro) (R03661, EC 6.1.1.15). Catalysed by prolyl-tRNA synthetase: proS (RAM11_03015).
L-Serine => L-Seryl-tRNA(Ser). ATP + L-Serine + tRNA(Ser) <=> AMP + Diphosphate + L-Seryl-tRNA(Ser) (R03662, EC 6.1.1.11). Catalysed by seryl-tRNA synthetase: serS (RAM11_10735).
L-Threonine => L-Threonyl-tRNA(Thr). ATP + L-Threonine + tRNA(Thr) <=> AMP + Diphosphate + L-Threonyl-tRNA(Thr) (R03663, EC 6.1.1.3). Catalysed by threonyl-tRNA synthetase: thrS (RAM11_07050).
L-Tryptophan => L-Tryptophanyl-tRNA(Trp). ATP + L-Tryptophan + tRNA(Trp) <=> AMP + Diphosphate + L-Tryptophanyl-tRNA(Trp) (R03664, EC 6.1.1.2). Catalysed by tryptophanyl-tRNA synthetase: trpS (RAM11_04265).
L-Valine => L-Valyl-tRNA(Val). ATP + L-Valine + tRNA(Val) <=> AMP + Diphosphate + L-Valyl-tRNA(Val) (R03665, EC 6.1.1.9). Catalysed by valyl-tRNA synthetase: RAM11_07805.
L-Aspartate => L-Aspartyl-tRNA(Asp). tRNA(Asp) + L-Aspartate + ATP <=> L-Aspartyl-tRNA(Asp) + Diphosphate + AMP (R05577, EC 6.1.1.12). Catalysed by aspartyl-tRNA synthetase: aspS (RAM11_11590).
L-Glutamate => L-Glutamyl-tRNA(Glu). tRNA(Glu) + L-Glutamate + ATP <=> L-Glutamyl-tRNA(Glu) + Diphosphate + AMP (R05578, EC 6.1.1.17). Catalysed by glutamyl-tRNA synthetase: gltX (RAM11_00955).
L-Serine => L-Seryl-tRNA(Sec). ATP + L-Serine + tRNA(Sec) <=> AMP + Diphosphate + L-Seryl-tRNA(Sec) (R08218, EC 6.1.1.11). Catalysed by seryl-tRNA synthetase: serS.
L-Seryl-tRNA(Sec) => L-Selenocysteinyl-tRNA(Sec). L-Seryl-tRNA(Sec) + Selenophosphoric acid <=> L-Selenocysteinyl-tRNA(Sec) + Orthophosphate (R08219, EC 2.9.1.1). Catalysed by L-seryl-tRNA(Ser) seleniumtransferase: RAM11_02685.

Other genes on the map:
RAM11_06360: tRNA-Cys [K14222]
RAM11_02225: tRNA-Glu [K14224]
RAM11_11730: tRNA-Glu [K14224]
RAM11_01095: tRNA-Ile [K14227]
RAM11_07360: tRNA-Leu [K14228]
RAM11_01900: tRNA-Met [K14230]
RAM11_04645: tRNA-Met [K14230]
RAM11_03240: tRNA-Thr [K14234]

The pathway described above: Aminoacyl-tRNA biosynthesis - Gilliamella apis
KEGG pathway gaq00970
Class: Genetic Information Processing > Translation
